Mycolic acid biosynthesis - Streptomyces cathayae
KEGG pathway scay00074
Organism: Streptomyces cathayae (Prokaryotes > Bacteria > Actinomycetota > Streptomyces)
Projected from a reference pathway through KEGG orthologs, so not all of it need apply to this organism.
Only part of this genome's gene assignments is listed here.
Class: Metabolism > Lipid metabolism

## Reactions
  Long-chain trans-2-enoyl-[acyl-carrier protein] => Long-chain acyl-[acyl-carrier protein]. Long-chain acyl-[acyl-carrier protein] + NAD+ <=> Long-chain trans-2-enoyl-[acyl-carrier protein] + NADH + H+ (R13261, EC 1.3.1.118). Catalysed by meromycolic acid enoyl-[acyl-carrier protein] reductase: fabI (PYS65_28390).
  Very-long-chain trans-2-enoyl-[acyl-carrier protein] => Very-long-chain acyl-[acyl-carrier protein]. Very-long-chain acyl-[acyl-carrier protein] + NAD+ <=> Very-long-chain trans-2-enoyl-[acyl-carrier protein] + NADH + H+ (R13265, EC 1.3.1.118). Catalysed by meromycolic acid enoyl-[acyl-carrier protein] reductase: fabI.
  Ultra-long-chain mono-unsaturated trans-2-enoyl-[acyl-carrier protein] => Ultra-long-chain mono-unsaturated acyl-[acyl-carrier protein]. Ultra-long-chain mono-unsaturated acyl-[acyl-carrier protein] + NAD+ <=> Ultra-long-chain mono-unsaturated trans-2-enoyl-[acyl-carrier protein] + NADH + H+ (R13269, EC 1.3.1.118). Catalysed by meromycolic acid enoyl-[acyl-carrier protein] reductase: fabI.
  Ultra-long-chain di-unsaturated trans-2-enoyl-[acyl-carrier protein] => Ultra-long-chain di-unsaturated acyl-[acyl-carrier protein]. Ultra-long-chain di-unsaturated acyl-[acyl-carrier protein] + NAD+ <=> Ultra-long-chain di-unsaturated trans-2-enoyl-[acyl-carrier protein] + NADH + H+ (R13273, EC 1.3.1.118). Catalysed by meromycolic acid enoyl-[acyl-carrier protein] reductase: fabI.
